Viral life cycle - HIV-1 - Papaver somniferum (opium poppy)
KEGG pathway psom03250
Organism: Papaver somniferum (opium poppy) (Eukaryotes > Plants > Eudicots > Poppy family)
Genes are placed on KEGG's reference pathway by orthology. The organism may not use every step.
Class: Genetic Information Processing > Information processing in viruses

[Interactions and regulation (reference wiring, genes placed by orthology)]
- 113271456 [TRPO3] group (113271456 [TRPO3], 113281295 [TRPO3], 113317236 [TRPO3], 113331472 [TRPO3]) binds 113276091 [CPSF6_7] group (113276091 [CPSF6_7], 113282855 [CPSF6_7], 113296625 [CPSF6_7], 113327562 [CPSF6_7]).
- 113276091 [CPSF6_7] group binds 113271456 [TRPO3] group.
- 113272113 [RAN] group (113272113 [RAN], 113301951 [RAN], 113318949 [RAN], 113330857 [RAN], 113341022 [RAN], 113341023 [RAN], 113355683 [RAN]) binds 113297552 [XPO1]/113301680 [XPO1].

[Genes]
- 113280123: histone acetyltransferase HAC1-like [K04498; EC 2.3.1.48]
- 113284274: probable histone acetyltransferase HAC-like 1 [K04498; EC 2.3.1.48]
- 113284424: histone acetyltransferase HAC1-like [K04498; EC 2.3.1.48]
- 113355459: probable histone acetyltransferase HAC-like 1 [K04498; EC 2.3.1.48]
- 113355572: histone acetyltransferase HAC1-like [K04498; EC 2.3.1.48]
- 113319156: histone acetyltransferase GCN5-like isoform X1 [K06062; EC 2.3.1.48]
- 113342455: histone acetyltransferase GCN5-like [K06062; EC 2.3.1.48]
- 113347217: histone acetyltransferase GCN5-like [K06062; EC 2.3.1.48]
- 113350021: histone acetyltransferase GCN5-like isoform X1 [K06062; EC 2.3.1.48]
- 113272113: GTP-binding nuclear protein Ran-3-like [K07936]
- 113301951: GTP-binding nuclear protein Ran-2-like isoform X1 [K07936]
- 113318949: GTP-binding nuclear protein Ran-like [K07936]
- 113330857: uncharacterized protein LOC113330857 [K07936]
- 113341022: GTP-binding nuclear protein Ran1A-like [K07936]
- 113341023: GTP-binding nuclear protein Ran1B [K07936]
- 113355683: GTP-binding nuclear protein Ran1B [K07936]
- 113349769: peptidyl-prolyl cis-trans isomerase Pin1-like [K09578; EC 5.2.1.8]
- 113357654: peptidyl-prolyl cis-trans isomerase Pin1-like isoform X1 [K09578; EC 5.2.1.8]
- 113333284: chromatin structure-remodeling complex protein BSH-like isoform X1 [K11648]
- 113353014: chromatin structure-remodeling complex protein BSH-like isoform X1 [K11648]
- 113309446: protein ELC-like [K12183]
- 113316175: protein ELC-like [K12183]
- 113338705: protein ELC-like [K12183]
- 113356169: protein ELC-like [K12183]
- 113309943: protein SUPPRESSOR OF K(+) TRANSPORT GROWTH DEFECT 1-like isoform X1 [K12196]
- 113310162: protein SUPPRESSOR OF K(+) TRANSPORT GROWTH DEFECT 1 [K12196]
- 113321774: protein SUPPRESSOR OF K(+) TRANSPORT GROWTH DEFECT 1-like [K12196]
- 113326423: protein SUPPRESSOR OF K(+) TRANSPORT GROWTH DEFECT 1-like [K12196]
- 113297552: protein EXPORTIN 1A-like [K14290]
- 113301680: protein EXPORTIN 1A [K14290]
- 113276091: cleavage and polyadenylation specificity factor subunit 6-like [K14398]
- 113282855: cleavage and polyadenylation specificity factor subunit 6-like [K14398]
- 113296625: cleavage and polyadenylation specificity factor subunit 6-like [K14398]
- 113327562: cleavage and polyadenylation specificity factor subunit CG7185-like [K14398]
- 113285766: transcription elongation factor SPT4 homolog 2-like [K15171]
- 113303810: transcription elongation factor SPT4 homolog 2-like [K15171]
- 113313805: transcription elongation factor SPT4 homolog 2-like isoform X1 [K15171]
- 113275046: putative transcription elongation factor SPT5 homolog 1 [K15172]
- 113275047: putative transcription elongation factor SPT5 homolog 1 [K15172]
- 113279983: putative transcription elongation factor SPT5 homolog 1 isoform X1 [K15172]
- 113282869: putative transcription elongation factor SPT5 homolog 1 isoform X1 [K15172]
- 113290038: putative transcription elongation factor SPT5 homolog 1 isoform X1 [K15172]
- 113296641: putative transcription elongation factor SPT5 homolog 1 isoform X1 [K15172]
- 113299609: putative transcription elongation factor SPT5 homolog 1 [K15172]
- 113303442: putative transcription elongation factor SPT5 homolog 1 [K15172]
- 113306108: putative transcription elongation factor SPT5 homolog 1 [K15172]
- 113316359: putative transcription elongation factor SPT5 homolog 1 [K15172]
- 113351852: putative transcription elongation factor SPT5 homolog 1 [K15172]
- 113271456: transportin MOS14-like isoform X1 [K15436]
- 113281295: transportin MOS14-like [K15436]
- 113317236: transportin MOS14-like isoform X1 [K15436]
- 113331472: transportin MOS14-like [K15436]
- 113300061: deoxynucleoside triphosphate triphosphohydrolase SAMHD1 homolog [K22544; EC 3.1.5.-]
- 113318729: deoxynucleoside triphosphate triphosphohydrolase SAMHD1 homolog [K22544; EC 3.1.5.-]
